# Bostr.21132s0002 targets

Organism: Boechera stricta
Source: PlantRegMap
Method: promoter motif matches that lie in conserved elements or pass the FunTFBS conservation filter

Targets with a functional binding site (FunTFBS) (67):
Bostr.13129s0332, Bostr.26959s0111, Bostr.7867s1535, Bostr.7867s0186, Bostr.25993s0141, Bostr.29827s0006, Bostr.10273s0203, Bostr.26527s0391, Bostr.19424s0195, Bostr.29268s0010, Bostr.20505s0122, Bostr.6864s0178, Bostr.2902s0123, Bostr.20505s0123, Bostr.25219s0268, Bostr.25219s0538, Bostr.20903s0105, Bostr.25542s0166, Bostr.10273s0487, Bostr.2021s0043, Bostr.26959s0186, Bostr.12659s0236, Bostr.25219s0159, Bostr.29223s0194, Bostr.10040s0218,
Bostr.19424s0141, Bostr.6864s0026, Bostr.21554s0003, Bostr.29827s0161, Bostr.25219s0160, Bostr.19427s0014, Bostr.6251s0052, Bostr.27991s0189, Bostr.0568s0174, Bostr.19424s0925, Bostr.20129s0425, Bostr.0556s0085, Bostr.26833s0718, Bostr.23794s0408, Bostr.28625s0214, Bostr.15654s0004, Bostr.3640s0064, Bostr.23997s0021, Bostr.7867s1388, Bostr.7200s0193, Bostr.7867s1628, Bostr.20129s0247, Bostr.25494s0004, Bostr.25993s0507, Bostr.2983s0196,
Bostr.13129s0127, Bostr.7200s0192, Bostr.14419s0057, Bostr.28625s0294, Bostr.7867s1275, Bostr.27991s0135, Bostr.5325s0110, Bostr.22157s0100, Bostr.26833s0465, Bostr.5022s0014, Bostr.25993s0078, Bostr.18473s0304, Bostr.25463s0338, Bostr.24513s0136, Bostr.27991s0191, Bostr.26959s0158, Bostr.23794s0342

Targets with a motif in a conserved element (193):
Bostr.26833s0612, Bostr.10689s0039, Bostr.0568s0455, Bostr.23794s0449, Bostr.5022s0051, Bostr.0697s0051, Bostr.13671s0268, Bostr.13175s0080, Bostr.7867s1305, Bostr.26833s0731, Bostr.25542s0038, Bostr.26833s0372, Bostr.10273s0129, Bostr.2570s0180, Bostr.7128s0516, Bostr.27991s0077, Bostr.7867s0527, Bostr.7867s0934, Bostr.7867s1616, Bostr.26833s0851, Bostr.25463s0010, Bostr.0556s0791, Bostr.26833s0705, Bostr.2983s0102, Bostr.0597s0047,
Bostr.29344s0010, Bostr.13158s0300, Bostr.11793s0100, Bostr.20129s0395, Bostr.2902s0318, Bostr.13208s0043, Bostr.30057s0097, Bostr.15774s0231, Bostr.7128s0136, Bostr.25219s0379, Bostr.22252s0251, Bostr.7867s1107, Bostr.5763s0058, Bostr.24513s0182, Bostr.15697s0059, Bostr.26527s0131, Bostr.20505s0170, Bostr.1460s0100, Bostr.0556s0629, Bostr.7867s1432, Bostr.0568s0371, Bostr.3288s0103, Bostr.26675s0212, Bostr.3359s0030, Bostr.23794s0255,
Bostr.7128s0469, Bostr.6251s0006, Bostr.2392s0013, Bostr.1460s0006, Bostr.25219s0213, Bostr.11568s0010, Bostr.0556s0321, Bostr.25463s0074, Bostr.20903s0040, Bostr.19424s0273, Bostr.13553s0005, Bostr.23794s0094, Bostr.20505s0188, Bostr.7867s0634, Bostr.7867s1088, Bostr.6769s0001, Bostr.1460s0085, Bostr.25993s0539, Bostr.26675s0074, Bostr.13129s0278, Bostr.24513s0016, Bostr.12659s0288, Bostr.13158s0304, Bostr.27895s0169, Bostr.3288s0102,
Bostr.30275s0164, Bostr.19424s1102, Bostr.12659s0038, Bostr.5325s0115, Bostr.19424s1072, Bostr.7128s0668, Bostr.15697s0187, Bostr.10040s0196, Bostr.6251s0057, Bostr.25993s0599, Bostr.26527s0155, Bostr.23794s0750, Bostr.7867s1086, Bostr.10273s0372, Bostr.13671s0294, Bostr.0568s0152, Bostr.26675s0405, Bostr.7867s1041, Bostr.20903s0164, Bostr.0556s0281, Bostr.13158s0197, Bostr.24399s0057, Bostr.25494s0031, Bostr.28625s0320, Bostr.25463s0334,
Bostr.13129s0097, Bostr.15697s0186, Bostr.2902s0231, Bostr.7867s0327, Bostr.12659s0162, Bostr.24513s0008, Bostr.2021s0106, Bostr.6251s0056, Bostr.19424s0228, Bostr.1460s0069, Bostr.25542s0194, Bostr.7128s0189, Bostr.29827s0174, Bostr.13671s0463, Bostr.25219s0378, Bostr.26833s0540, Bostr.25993s0083, Bostr.19424s0443, Bostr.2902s0277, Bostr.20129s0211, Bostr.19424s0267, Bostr.19424s0361, Bostr.1460s0070, Bostr.7200s0033, Bostr.7128s0344,
Bostr.29044s0054, Bostr.25993s0446, Bostr.12863s0002, Bostr.3279s0028, Bostr.7867s0061, Bostr.6251s0039, Bostr.7305s0003, Bostr.2570s0013, Bostr.9345s0056, Bostr.7867s1392, Bostr.1601s0002, Bostr.0597s0019, Bostr.7867s1253, Bostr.26833s0955, Bostr.0597s0119, Bostr.10273s0020, Bostr.20129s0535, Bostr.30275s0202, Bostr.7128s0054, Bostr.12659s0405, Bostr.19424s0904, Bostr.19424s0752, Bostr.26326s0003, Bostr.0556s0792, Bostr.7128s0156,
Bostr.20903s0134, Bostr.1601s0003, Bostr.20505s0153, Bostr.11793s0099, Bostr.15697s0259, Bostr.7128s0188, Bostr.26833s0757, Bostr.9345s0027, Bostr.19424s0351, Bostr.13553s0004, Bostr.7867s0627, Bostr.6864s0236, Bostr.2902s0270, Bostr.15697s0218, Bostr.29827s0105, Bostr.7128s0256, Bostr.26833s0691, Bostr.1460s0064, Bostr.13158s0004, Bostr.26959s0157, Bostr.26833s0131, Bostr.10273s0469, Bostr.0556s0365, Bostr.26959s0083, Bostr.7867s0562,
Bostr.2570s0176, Bostr.10273s0457, Bostr.5325s0094, Bostr.7128s0547, Bostr.0556s0376, Bostr.7867s1359, Bostr.2902s0044, Bostr.7867s0315, Bostr.24513s0170, Bostr.2570s0006, Bostr.7128s0667, Bostr.7365s0071, Bostr.3359s0059, Bostr.22495s0002, Bostr.7867s0781, Bostr.13175s0044, Bostr.15697s0307, Bostr.28625s0318
